Organism: Colletotrichum higginsianum IMI 349063. Proteins placed by automatic annotation (unreviewed entries).

Other members. Genes: CH63R_11870 (H1W212)

Pathway: IMP biosynthesis via salvage pathway (purine metabolism) in Colletotrichum higginsianum IMI 349063.
